Phenylalanine, tyrosine and tryptophan biosynthesis in Thermococcus barophilus MP
Subsystem of KBase model GCF_000151105.2, a genome-scale metabolic model of Thermococcus barophilus MP. It holds 15 reactions and 8 genes.
The model file names no subsystems; reactions are grouped by the subsystem or pathway that their identifiers have in BiGG, VMH, KEGG or MetaCyc, so a group may be only a fragment of its pathway.

1. ATP:shikimate 3-phosphotransferase (rxn01739_c0), EC 2.7.1.71
   ATP + Shikimate ⇌ ADP + H+ + 3-phosphoshikimate  (cytosol)
   Genes: TERMP_RS02120

2. Phosphoenolpyruvate:3-phosphoshikimate 5-O-(1-carboxyvinyl)-transferase (rxn02476_c0), EC 2.5.1.19
   Phosphoenolpyruvate + 3-phosphoshikimate ⇌ Phosphate + 5-O--1-Carboxyvinyl-3-phosphoshikimate  (cytosol)
   Genes: aroA [TERMP_RS02125]

3. 5-O-(1-Carboxyvinyl)-3-phosphoshikimate phosphate-lyase (chorismate-forming) (rxn01255_c0), EC 4.2.3.5
   5-O--1-Carboxyvinyl-3-phosphoshikimate → Phosphate + Chorismate  (cytosol)
   Genes: aroC [TERMP_RS02130]

4. chorismate pyruvate-lyase (amino-accepting; anthranilate-forming) (rxn00726_c0), EC 4.1.3.27
   NH3 + Chorismate → H2O + Pyruvate + H+ + Anthranilate  (cytosol)

5. N-(5-Phospho-D-ribosyl)anthranilate:pyrophosphate phosphoribosyl-transferase (rxn00791_c0), EC 2.4.2.18
   Anthranilate + PRPP → PPi + H+ + N-5-phosphoribosyl-anthranilate  (cytosol)

6. N-(5-Phospho-beta-D-ribosyl)anthranilate ketol-isomerase (rxn02508_c0), EC 5.3.1.24
   N-5-phosphoribosyl-anthranilate → 1-(2-carboxyphenylamino)-1-deoxyribulose 5-phosphate  (cytosol)

7. 1-(2-Carboxyphenylamino)-1-deoxy-D-ribulose-5-phosphate carboxy-lyase(cyclizing) (rxn02507_c0), EC 4.1.1.48
   H+ + 1-(2-carboxyphenylamino)-1-deoxyribulose 5-phosphate → H2O + CO2 + Indoleglycerol phosphate  (cytosol)

8. Chorismate pyruvatemutase (rxn01256_c0), EC 5.4.99.5
   Chorismate → Prephenate  (cytosol)

9. L-arogenate:2-oxoglutarate aminotransferase (rxn01270_c0), EC 2.6.1.57, 2.6.1.78
   Oxaloacetate + Pretyrosine ⇌ L-Aspartate + Prephenate  (cytosol)
   Genes: TERMP_RS02140

10. prephenate hydro-lyase (decarboxylating; phenylpyruvate-forming) (rxn01000_c0), EC 4.2.1.51, 4.2.1.91
   H+ + Prephenate → H2O + CO2 + Phenylpyruvate  (cytosol)

11. Shikimate:NADP+ 3-oxidoreductase (rxn01740_c0), EC 1.1.1.25, 1.1.1.282
   NADP + Shikimate ⇌ NADPH + H+ + 3-Dehydroshikimate  (cytosol)
   Genes: TERMP_RS02115

12. Phosphoenolpyruvate:D-erythrose-4-phosphate C-(1-carboxyvinyl)transferase (phosphate hydrolysing, 2-carboxy-2-oxoethyl-forming) (rxn01332_c0), EC 2.5.1.54, 4.1.2.15
   H2O + Phosphoenolpyruvate + D-Erythrose4-phosphate → Phosphate + DAHP  (cytosol)
   Genes: aroF [TERMP_RS02100]

13. 2-Dehydro-3-deoxy-D-arabino-heptonate 7-phosphate phosphate-lyase (cyclyzing) (rxn02212_c0), EC 4.2.3.4
   DAHP → Phosphate + 5-Dehydroquinate  (cytosol)
   Genes: aroB [TERMP_RS02105]

14. 3-Dehydroquinate hydro-lyase (rxn02213_c0), EC 4.2.1.10
   5-Dehydroquinate → H2O + 3-Dehydroshikimate  (cytosol)
   Genes: aroD [TERMP_RS02110]

15. L-arogenate:NADP+ oxidoreductase (rxn00526_c0), EC 1.3.1.78, 1.3.1.79
   NADP + Pretyrosine → NADPH + CO2 + L-Tyrosine  (cytosol)

Genes: TERMP_RS02120, aroB, TERMP_RS02115, aroC, TERMP_RS02140, aroA, aroD, aroF